A KEGG organism pathway
Organism: Staphylococcus chromogenes (Prokaryotes > Bacteria > Bacilli > Staphylococcus)
The steps and any description are KEGG's general ones. This genome's genes are matched to them by orthology.

Reactions:
  L-Formylkynurenine => L-Kynurenine. L-Formylkynurenine + H2O <=> Formate + L-Kynurenine (R01959, EC 3.5.1.9). Catalysed by arylformamidase: DWB92_01905.
  3-Hydroxyanthranilate => Cinnavalininate. 2 3-Hydroxyanthranilate + 4 Oxygen <=> Cinnavalininate + 2 Superoxide + 2 Hydrogen peroxide + 2 H+ (R02670, EC 1.11.1.6). Catalysed by catalase: DWB92_01935, DWB92_07205.
  Indole-3-acetaldehyde => Indole-3-acetate. Indole-3-acetaldehyde + NAD+ + H2O <=> Indole-3-acetate + NADH + H+ (R02678, EC 1.2.1.3). Catalysed by aldehyde dehydrogenase (NAD+): DWB92_03485.
  Formylanthranilate => Anthranilate. Formylanthranilate + H2O <=> Formate + Anthranilate (R00988, EC 3.5.1.9). Catalysed by arylformamidase: DWB92_01905.
  2-Oxoadipate => Glutaryl-CoA. 2-Oxoadipate + CoA + NAD+ <=> Glutaryl-CoA + CO2 + NADH + H+ (R01933, EC 1.2.1.-). Catalysed by dihydrolipoyl dehydrogenase: lpdA (DWB92_06510), lpdA (DWB92_08315); 2-oxoglutarate dehydrogenase E2 component (dihydrolipoamide succinyltransferase): sucB (DWB92_06925).
  Acetoacetyl-CoA => Acetyl-CoA. 2 Acetyl-CoA <=> CoA + Acetoacetyl-CoA (R00238, EC 2.3.1.9). Catalysed by acetyl-CoA C-acetyltransferase: DWB92_10925.
  5-Hydroxy-N-formylkynurenine => 5-Hydroxykynurenine. 5-Hydroxy-N-formylkynurenine + H2O <=> 5-Hydroxykynurenine + Formate (R04911, EC 3.5.1.9). Catalysed by arylformamidase: DWB92_01905.
  5-Hydroxyindoleacetaldehyde => 5-Hydroxyindoleacetate. 5-Hydroxyindoleacetaldehyde + NAD+ + H2O <=> 5-Hydroxyindoleacetate + H+ + NADH (R04903, EC 1.2.1.3). Catalysed by aldehyde dehydrogenase (NAD+): DWB92_03485.

The pathway described above: Tryptophan metabolism - Staphylococcus chromogenes
KEGG pathway schr00380
Class: Metabolism > Amino acid metabolism
